L-proline biosynthesis in Fusarium verticillioides 7600

Class: Amino-acid biosynthesis. Proteins placed by automatic annotation (unreviewed entries).

Sub-pathway: L-glutamate 5-semialdehyde from L-glutamate
Step 2 of 2: glutamate-5-semialdehyde dehydrogenase (EC 1.2.1.41). Genes: FVEG_02844 (W7LM46)
  L-glutamate 5-semialdehyde + phosphate + NADP(+) = L-glutamyl 5-phosphate + NADPH + H(+) [RHEA:19541]

Sub-pathway: L-glutamate 5-semialdehyde from L-ornithine
Step 1 of 1: ornithine aminotransferase (EC 2.6.1.13). Genes: FVEG_06950 (W7MFQ3)
  a 2-oxocarboxylate + L-ornithine = L-glutamate 5-semialdehyde + an L-alpha-amino acid [RHEA:13877]

Sub-pathway: L-proline from L-glutamate 5-semialdehyde
Step 1 of 1: pyrroline-5-carboxylate reductase (EC 1.5.1.2). Genes: FVEG_05327 (W7LY06), FVEG_10079 (W7MGZ1)
  L-proline + NADP(+) = (S)-1-pyrroline-5-carboxylate + NADPH + 2 H(+) [RHEA:14109]
